Lipid metabolism > sphingolipid metabolism > sphingolipid phosphorylation > long-chain base phosphate metabolism > sphingoid long-chain base kinase (LCBK1)
Chenopodium quinoa, MapMan bin assignment (MapMan store resource 546)

Identifier: 5.4.5.3.1
Parent bin: Lipid metabolism > sphingolipid metabolism > sphingolipid phosphorylation > long-chain base phosphate metabolism

Genes assigned to this bin (2):
- aur62005937-ra
- aur62028126-ra
